L-leucine biosynthesis in Legionella lansingensis

Class: Amino-acid biosynthesis. Proteins placed by automatic annotation (unreviewed entries).

Sub-pathway: L-leucine from 3-methyl-2-oxobutanoate
Step 1 of 4: 2-isopropylmalate synthase (EC 2.3.3.13). Genes: leuA (Llan_0496, A0A0W0VWA7)
  3-methyl-2-oxobutanoate + acetyl-CoA + H2O = (2S)-2-isopropylmalate + CoA + H(+) [RHEA:21524]
